Adenosylcobalamin biosynthesis in Methanobrevibacter oralis

Class: Cofactor biosynthesis. Proteins placed by automatic annotation (unreviewed entries).

Sub-pathway: cob(II)yrinate a,c-diamide from sirohydrochlorin (anaerobic route)
Step 1 of 10: sirohydrochlorin cobaltochelatase (EC 4.99.1.3); sirohydrochlorin nickelchelatase (EC 4.99.1.11). Genes: cbiX (MBORA_10870, A0A166B0U5)
  Co-sirohydrochlorin + 2 H(+) = sirohydrochlorin + Co(2+) [RHEA:15893]
  Ni-sirohydrochlorin + 2 H(+) = sirohydrochlorin + Ni(2+) [RHEA:52796]
Step 6 of 10: cobalt-precorrin-5B (C(1))-methyltransferase (EC 2.1.1.195). Genes: cbiD (MBORA_04750, A0A166CE71)
  Co-precorrin-5B + S-adenosyl-L-methionine = Co-precorrin-6A + S-adenosyl-L-homocysteine [RHEA:26285]
Step 8 of 10: cobalt-precorrin-6B (C(15))-methyltransferase [decarboxylating] (EC 2.1.1.196). Genes: cbiT (MBORA_01110, A0A166C7B4)
  Co-precorrin-6B + S-adenosyl-L-methionine = Co-precorrin-7 + S-adenosyl-L-homocysteine + CO2 [RHEA:36067]
Step 10 of 10: cobyrinate a,c-diamide synthase (glutamine-hydrolyzing) (EC 6.3.5.11); Ni-sirohydrochlorin a,c-diamide synthase (EC 6.3.5.12). Genes: cobB_1 (MBORA_03640, A0A166BT68)
  cob(II)yrinate + 2 L-glutamine + 2 ATP + 2 H2O = cob(II)yrinate a,c diamide + 2 L-glutamate + 2 ADP + 2 phosphate + 2 H(+) [RHEA:26289]
  Ni-sirohydrochlorin + 2 L-glutamine + 2 ATP + 2 H2O = Ni-sirohydrochlorin a,c-diamide + 2 L-glutamate + 2 ADP + 2 phosphate + 2 H(+) [RHEA:52896]

Sub-pathway: adenosylcobalamin from cob(II)yrinate a,c-diamide
Step 7 of 7: adenosylcobinamide-GDP ribazoletransferase (EC 2.7.8.26). Genes: cobS (MBORA_05670, A0A166BPS8)
  alpha-ribazole 5'-phosphate + adenosylcob(III)inamide-GDP = adenosylcob(III)alamin 5'-phosphate + GMP + H(+) [RHEA:23560]
  alpha-ribazole + adenosylcob(III)inamide-GDP = adenosylcob(III)alamin + GMP + H(+) [RHEA:16049]

Not placed at a step:
Other members. Genes: cbiM_2 (MBORA_13340, A0A162FEQ9), cbiH_1 (MBORA_10800, A0A162FGI2), cbiN (MBORA_13350, A0A166AFT0), cbiB (MBORA_07540, A0A166BFA6), cbiL (MBORA_03880, A0A166BS28), cobH (MBORA_03450, A0A166BSP1), cbiF (MBORA_02090, A0A166BZB1), cbiH_2 (MBORA_13970, A0A166C768), cobQ (MBORA_06160, A0A166CDT1), cobK (MBORA_05370, A0A166CEI3)
